Taurine and hypotaurine metabolism - Rhodovastum atsumiense
KEGG pathway rap00430
Organism: Rhodovastum atsumiense (Prokaryotes > Bacteria > Alphaproteobacteria > Rhodovastum)
Projected from a reference pathway through KEGG orthologs, so not all of it need apply to this organism.
Class: Metabolism > Metabolism of other amino acids

Phosphate acetyltransferase-acetate kinase pathway, acetyl-CoA => acetate (module M00579, complete in this genome)
Step 1: Acetyl-CoA <=> Acetyl phosphate. Acetyl-CoA + Orthophosphate <=> CoA + Acetyl phosphate (R00230, EC 2.3.1.8). Catalysed by phosphate acetyltransferase: pta (RHOA_5223); phosphate acetyltransferase: pta (RHOA_1053).
Step 2: Acetyl phosphate <=> Acetate. ATP + Acetate <=> ADP + Acetyl phosphate (R00315, EC 2.7.2.1). Catalysed by acetate kinase: ackA (RHOA_0526), ackA (RHOA_1052), ackA (RHOA_4390), tdcD (RHOA_4570), ackA (RHOA_5221), ackA (RHOA_5435).

Further reactions
  Taurine => 5-L-Glutamyl-taurine. (5-L-Glutamyl)-peptide + Taurine <=> Peptide + 5-L-Glutamyl-taurine (R01687, EC 2.3.2.2). Catalysed by gamma-glutamyltranspeptidase / glutathione hydrolase: RHOA_1617, RHOA_5053, RHOA_5054, RHOA_5302, RHOA_5378, RHOA_5526, RHOA_5773.
  L-Alanine <=> Pyruvate. L-Alanine + NAD+ + H2O <=> Pyruvate + Ammonia + NADH + H+ (R00396, EC 1.4.1.1). Catalysed by alanine dehydrogenase: ald (RHOA_0552).

Compounds on the reference map, across all species
Pyruvate; Acetyl-CoA; L-Glutamate; 2-Oxoglutarate; Acetate; L-Alanine; Acetaldehyde; Sulfite; L-Cysteine; Acetyl phosphate; Taurine; L-Cysteate; Hypotaurine; Sulfoacetaldehyde; 3-Sulfino-L-alanine; Cysteamine; Taurocyamine; N-Phosphotaurocyamine; Taurocholate; 2-Hydroxyethanesulfonate; 5-L-Glutamyl-taurine; Aminoacetaldehyde; Sulfoacetate; Sulfoacetyl-CoA

Modules complete in this genome
  Phosphate acetyltransferase-acetate kinase pathway, acetyl-CoA => acetate (M00579)

Related pathways
  Cysteine and methionine metabolism; Cyanoamino acid metabolism; Glutathione metabolism; Pyruvate metabolism; Sulfur metabolism
